# Folate biosynthesis - Rhizobium oryzihabitans
KEGG pathway roy00790
Organism: Rhizobium oryzihabitans (Prokaryotes > Bacteria > Alphaproteobacteria > Rhizobium)
Derived from the reference map by orthology, which does not show that the pathway is active here.
Class: Metabolism > Metabolism of cofactors and vitamins

## PreQ1 biosynthesis, GTP => 7-Aminomethyl-7-deazaguanine (module M00988, complete in this genome)
(1) GTP => Formamidopyrimidine nucleoside triphosphate. GTP + H2O <=> Formamidopyrimidine nucleoside triphosphate (R00428, EC 3.5.4.16). Catalysed by GTP cyclohydrolase IA: folE (G3A56_01345).
(2) Formamidopyrimidine nucleoside triphosphate => 2,5-Diaminopyrimidine nucleoside triphosphate. Formamidopyrimidine nucleoside triphosphate + H2O <=> 2,5-Diaminopyrimidine nucleoside triphosphate + Formate (R05046, EC 3.5.4.16). Catalysed by GTP cyclohydrolase IA: folE.
(3) 2,5-Diaminopyrimidine nucleoside triphosphate <=> 2,5-Diamino-6-(5'-triphosphoryl-3',4'-trihydroxy-2'-oxopentyl)-amino-4-oxopyrimidine (R05048, EC 3.5.4.16). Catalysed by GTP cyclohydrolase IA: folE.
(4) 2,5-Diamino-6-(5'-triphosphoryl-3',4'-trihydroxy-2'-oxopentyl)-amino-4-oxopyrimidine => 7,8-Dihydroneopterin 3'-triphosphate. 7,8-Dihydroneopterin 3'-triphosphate + H2O <=> 2,5-Diamino-6-(5'-triphosphoryl-3',4'-trihydroxy-2'-oxopentyl)-amino-4-oxopyrimidine (R04639, EC 3.5.4.16). Catalysed by GTP cyclohydrolase IA: folE.
(5) 7,8-Dihydroneopterin 3'-triphosphate => 6-Carboxy-5,6,7,8-tetrahydropterin. 7,8-Dihydroneopterin 3'-triphosphate + H2O <=> 6-Carboxy-5,6,7,8-tetrahydropterin + Acetaldehyde + Triphosphate (R09959, EC 4.1.2.50). Catalysed by 6-pyruvoyltetrahydropterin/6-carboxytetrahydropterin synthase: queD (G3A56_18445).
(6) 6-Carboxy-5,6,7,8-tetrahydropterin => 7-Carboxy-7-carbaguanine. 6-Carboxy-5,6,7,8-tetrahydropterin <=> 7-Carboxy-7-carbaguanine + Ammonia (R10002, EC 4.3.99.3). Catalysed by 7-carboxy-7-deazaguanine synthase: queE (G3A56_18440).
(7) 7-Carboxy-7-carbaguanine => 7-Cyano-7-carbaguanine. 2 ATP + Ammonia + 7-Carboxy-7-carbaguanine <=> 2 AMP + 2 Diphosphate + 7-Cyano-7-carbaguanine (R09978, EC 6.3.4.20). Catalysed by 7-cyano-7-deazaguanine synthase: queC (G3A56_18450).
(8) 7-Cyano-7-carbaguanine => 7-Aminomethyl-7-carbaguanine. 7-Aminomethyl-7-carbaguanine + 2 NADP+ <=> 7-Cyano-7-carbaguanine + 2 NADPH + 2 H+ (R07605, EC 1.7.1.13). Catalysed by 7-cyano-7-deazaguanine reductase: queF (G3A56_14570).

## Molybdenum cofactor biosynthesis, GTP => molybdenum cofactor (module M00880, complete in this genome)
(1) GTP => (8S)-3',8-Cyclo-7,8-dihydroguanosine 5'-triphosphate. GTP + S-Adenosyl-L-methionine + Reduced acceptor <=> (8S)-3',8-Cyclo-7,8-dihydroguanosine 5'-triphosphate + 5'-Deoxyadenosine + L-Methionine + Acceptor (R09394, EC 4.1.99.22). Catalysed by GTP 3',8-cyclase: moaA (G3A56_02680).
(2) (8S)-3',8-Cyclo-7,8-dihydroguanosine 5'-triphosphate => Precursor Z. (8S)-3',8-Cyclo-7,8-dihydroguanosine 5'-triphosphate + H2O <=> Precursor Z + Diphosphate (R11372, EC 4.6.1.17). Catalysed by cyclic pyranopterin monophosphate synthase: moaC (G3A56_02710).
(3) Precursor Z => Molybdopterin. Precursor Z + 2 Thiocarboxy-[sulfur-carrier protein] <=> Molybdopterin + 2 Sulfur-carrier protein (R09395, EC 2.8.1.12). Catalysed by molybdopterin synthase catalytic subunit: G3A56_05205.
(4) Molybdopterin => Adenylated molybdopterin. ATP + Molybdopterin <=> Diphosphate + Adenylated molybdopterin (R09726, EC 2.7.7.75). Catalysed by molybdopterin adenylyltransferase: moaB (G3A56_07965).
(5) Adenylated molybdopterin => Molybdoenzyme molybdenum cofactor. Adenylated molybdopterin + Molybdate <=> Molybdoenzyme molybdenum cofactor + AMP + H2O (R09735, EC 2.10.1.1). Catalysed by molybdopterin molybdotransferase: G3A56_02705.

## Tetrahydrofolate biosynthesis, GTP => THF (module M00126, partly present)
(1) GTP => Formamidopyrimidine nucleoside triphosphate. Reaction R00428 (folE), as in step 1 of module M00988.
(2) Formamidopyrimidine nucleoside triphosphate => 2,5-Diaminopyrimidine nucleoside triphosphate. Reaction R05046 (folE), as in step 2 of module M00988.
(3) 2,5-Diaminopyrimidine nucleoside triphosphate => 2,5-Diamino-6-(5'-triphosphoryl-3',4'-trihydroxy-2'-oxopentyl)-amino-4-oxopyrimidine. Reaction R05048 (folE), as in step 3 of module M00988.
(4) 2,5-Diamino-6-(5'-triphosphoryl-3',4'-trihydroxy-2'-oxopentyl)-amino-4-oxopyrimidine => 7,8-Dihydroneopterin 3'-triphosphate. Reaction R04639 (folE), as in step 4 of module M00988.
(5) 7,8-Dihydroneopterin 3'-triphosphate => Dihydroneopterin phosphate. Reaction R04638. No gene is listed for this step.
(6) Dihydroneopterin phosphate => 7,8-Dihydroneopterin. Reaction R04621. No gene is listed for this step.
(7) 7,8-Dihydroneopterin => 6-(Hydroxymethyl)-7,8-dihydropterin. 7,8-Dihydroneopterin <=> Glycolaldehyde + 6-(Hydroxymethyl)-7,8-dihydropterin (R03504, EC 4.1.2.25). Catalysed by 7,8-dihydroneopterin aldolase/epimerase/oxygenase: folB (G3A56_04150).
(8) 6-(Hydroxymethyl)-7,8-dihydropterin => 6-Hydroxymethyl-7,8-dihydropterin diphosphate. ATP + 6-(Hydroxymethyl)-7,8-dihydropterin <=> AMP + 6-Hydroxymethyl-7,8-dihydropterin diphosphate (R03503, EC 2.7.6.3). Catalysed by 2-amino-4-hydroxy-6-hydroxymethyldihydropteridine diphosphokinase: folK (G3A56_04145).
(9) From the product of step 7: 6-(Hydroxymethyl)-7,8-dihydropterin => Dihydropteroate. 6-(Hydroxymethyl)-7,8-dihydropterin + 4-Aminobenzoate <=> Dihydropteroate + H2O (R03066, EC 2.5.1.15). Catalysed by dihydropteroate synthase: folP (G3A56_04155).
(10) From the product of step 8: 6-Hydroxymethyl-7,8-dihydropterin diphosphate => Dihydropteroate. 6-Hydroxymethyl-7,8-dihydropterin diphosphate + 4-Aminobenzoate <=> Diphosphate + Dihydropteroate (R03067, EC 2.5.1.15). Catalysed by dihydropteroate synthase: folP.
(11) Dihydropteroate => Dihydrofolate. ATP + Dihydropteroate + L-Glutamate <=> ADP + Orthophosphate + Dihydrofolate (R02237, EC 6.3.2.12, 6.3.2.17). Catalysed by dihydrofolate synthase / folylpolyglutamate synthase: G3A56_11515.
(12) Dihydrofolate <=> Tetrahydrofolate. Tetrahydrofolate + NAD+ <=> Dihydrofolate + NADH + H+ (R00936, EC 1.5.1.3). Catalysed by dihydrofolate reductase: G3A56_15675. Alternatively: Tetrahydrofolate + NADP+ <=> Dihydrofolate + NADPH + H+ (R00939, EC 1.5.1.3). Catalysed by dihydrofolate reductase: G3A56_15675.

## Further reactions
- GTP => 2,5-Diamino-6-(5-phospho-D-ribosylamino)pyrimidin-4(3H)-one. GTP + 4 H2O <=> Formate + 2,5-Diamino-6-(5-phospho-D-ribosylamino)pyrimidin-4(3H)-one + 2 Orthophosphate (R00425, EC 3.5.4.25). Catalysed by 3,4-dihydroxy 2-butanone 4-phosphate synthase / GTP cyclohydrolase II: ribB (G3A56_07060).
- 7,8-Dihydroneopterin 3'-triphosphate => 6-Pyruvoyltetrahydropterin. 7,8-Dihydroneopterin 3'-triphosphate <=> 6-Pyruvoyltetrahydropterin + Triphosphate (R04286, EC 4.2.3.12). Catalysed by 6-pyruvoyltetrahydropterin/6-carboxytetrahydropterin synthase: queD.
- 7,8-Dihydroneopterin => 7,8-Dihydroxanthopterin. 7,8-Dihydroneopterin + Oxygen <=> 7,8-Dihydroxanthopterin + Formate + Glycolaldehyde (R11037, EC 1.13.11.81). Catalysed by 7,8-dihydroneopterin aldolase/epimerase/oxygenase: folB.
- 7,8-Dihydroneopterin <=> 7,8-Dihydromonapterin (R11073, EC 5.1.99.8). Catalysed by 7,8-dihydroneopterin aldolase/epimerase/oxygenase: folB.
- Dihydrofolate <=> Folate. Dihydrofolate + NAD+ <=> Folate + NADH + H+ (R02235, EC 1.5.1.3). Catalysed by dihydrofolate reductase: G3A56_15675.
- Folate => Tetrahydrofolate. Tetrahydrofolate + 2 NAD+ <=> Folate + 2 NADH + 2 H+ (R00937, EC 1.5.1.3). Catalysed by dihydrofolate reductase: G3A56_15675.
- Tetrahydrofolate <=> THF-L-glutamate. ATP + Tetrahydrofolate + L-Glutamate <=> ADP + Orthophosphate + THF-L-glutamate (R00942, EC 6.3.2.17). Catalysed by dihydrofolate synthase / folylpolyglutamate synthase: G3A56_11515.
- Folate => Tetrahydrofolate. Tetrahydrofolate + 2 NADP+ <=> Folate + 2 NADPH + 2 H+ (R00940, EC 1.5.1.3). Catalysed by dihydrofolate reductase: G3A56_15675.
- Dihydrofolate <=> Folate. Dihydrofolate + NADP+ <=> Folate + NADPH + H+ (R02236, EC 1.5.1.3). Catalysed by dihydrofolate reductase: G3A56_15675.
- 7,8-Dihydrobiopterin => Tetrahydrobiopterin. Tetrahydrobiopterin + NADP+ <=> 7,8-Dihydrobiopterin + NADPH + H+ (R11765, EC 1.5.1.3). Catalysed by dihydrofolate reductase: G3A56_15675.
- Molybdoenzyme molybdenum cofactor => Guanylyl molybdenum cofactor. Molybdoenzyme molybdenum cofactor + GTP <=> Guanylyl molybdenum cofactor + Diphosphate (R11581, EC 2.7.7.77). Catalysed by molybdenum cofactor guanylyltransferase: mobA (G3A56_02665).
- Chorismate => 4-Amino-4-deoxychorismate. Chorismate + L-Glutamine <=> 4-Amino-4-deoxychorismate + L-Glutamate (R01716, EC 2.6.1.85). Catalysed by para-aminobenzoate synthetase component I: G3A56_02765.
- 4-Amino-4-deoxychorismate => 4-Aminobenzoate. 4-Amino-4-deoxychorismate <=> 4-Aminobenzoate + Pyruvate (R05553, EC 4.1.3.38). Catalysed by 4-amino-4-deoxychorismate lyase: G3A56_20795.
- THF-polyglutamate <=> THF-polyglutamate. ATP + THF-polyglutamate(n) + L-Glutamate <=> ADP + Orthophosphate + THF-polyglutamate(n+1) (R04241, EC 6.3.2.17). Catalysed by dihydrofolate synthase / folylpolyglutamate synthase: G3A56_11515.

## Modules complete in this genome
- Molybdenum cofactor biosynthesis, GTP => molybdenum cofactor (M00880)
- PreQ1 biosynthesis, GTP => 7-Aminomethyl-7-deazaguanine (M00988)
